One subsystem of EMBL GEMs Niameybacter massiliensis Mt14, a genome-scale metabolic model of Niameybacter massiliensis Mt14: 85 reactions and 15 genes.
The model file names no subsystems; reactions are grouped by the subsystem or pathway that their identifiers have in BiGG, VMH, KEGG or MetaCyc, so a group may be only a fragment of its pathway.

1. Acyl-(acyl carrier protein):phosphate acyltransferase (C14:1)
   H+ + Phosphate + Cis-tetradec-7-enoyl-[acyl-carrier protein] (n-C14:1) → Acyl carrier protein + Tetradecanoyl-phosphate (n-C14:1)  (cytosol)

2. Acyl-phosphate:glycerol-3-phosphate acyltransferase (C14:1)
   Glycerol 3-phosphate + Tetradecanoyl-phosphate (n-C14:1) → 1-tetradec-7-enoyl-sn-glycerol 3-phosphate + H+ + Phosphate  (cytosol)
   Genes: WP_053983962.1

3. 1-tetradec-7-enoyl-sn-glycerol 3-phosphate O-acyltransferase (n-C14:1), EC 2.3.1.51
   1-tetradec-7-enoyl-sn-glycerol 3-phosphate + Cis-tetradec-7-enoyl-[acyl-carrier protein] (n-C14:1) → Acyl carrier protein + 1,2-ditetradec-7-enoyl-sn-glycerol 3-phosphate  (cytosol)

4. CDP-diacylglycerol synthetase (n-C14:1), EC 2.7.7.41
   CTP + H+ + 1,2-ditetradec-7-enoyl-sn-glycerol 3-phosphate → CDP-1,2-ditetradec-7-enoylglycerol + Diphosphate  (cytosol)
   Genes: WP_082238692.1

5. Phosphatidylglycerol synthase (n-C14:1)
   CDP-1,2-ditetradec-7-enoylglycerol + Glycerol 3-phosphate → CMP + H+ + Phosphatidylglycerophosphate (ditetradec-7-enoyl, n-C14:1)  (cytosol)
   Genes: WP_053984977.1

6. Aldose reductase (acetol)
   Acetol + H+ + NADH → (R)-Propane-1,2-diol + NAD+  (cytosol)

7. Diacylglycerol kinase (n-C14:1)
   1,2-Diacyl-sn-glycerol (ditetradec-7-enoyl, n-C14:1) + ATP → ADP + H+ + 1,2-ditetradec-7-enoyl-sn-glycerol 3-phosphate  (cytosol)
   Genes: WP_053982813.1

8. Diacylglycerol kinase (n-C16:0), EC 2.7.1.107
   1,2-Diacyl-sn-glycerol (dihexadecanoyl, n-C16:0) + ATP → ADP + H+ + 1,2-dihexadecanoyl-sn-glycerol 3-phosphate  (cytosol)
   Genes: WP_053982813.1 or WP_053986374.1

9. CDP-diacylglycerol synthetase (n-C16:0), EC 2.7.7.41
   CTP + H+ + 1,2-dihexadecanoyl-sn-glycerol 3-phosphate → CDP-1,2-dihexadecanoylglycerol + Diphosphate  (cytosol)
   Genes: WP_053983890.1 or WP_082238692.1

10. Phosphatidylglycerol synthase (n-C16:0), EC 2.7.8.5
   CDP-1,2-dihexadecanoylglycerol + Glycerol 3-phosphate → CMP + H+ + Phosphatidylglycerophosphate (dihexadecanoyl, n-C16:0)  (cytosol)
   Genes: WP_053984962.1 or WP_053984977.1

11. Phosphatidylserine syntase (n-C16:0), EC 2.7.8.8
   CDP-1,2-dihexadecanoylglycerol + L-Serine → CMP + H+ + Phosphatidylserine (dihexadecanoyl, n-C16:0)  (cytosol)

12. Phosphatidylserine decarboxylase (n-C16:0), EC 4.1.1.65
   H+ + Phosphatidylserine (dihexadecanoyl, n-C16:0) → CO2 + Phosphatidylethanolamine (dihexadecanoyl, n-C16:0)  (cytosol)

13. Diacylglycerol kinase (n-C18:0)
   1,2-Diacyl-sn-glycerol (dioctadecanoyl, n-C18:0) + ATP → ADP + H+ + 1,2-dioctadecanoyl-sn-glycerol 3-phosphate  (cytosol)
   Genes: WP_053982813.1 or WP_053986374.1

14. CDP-diacylglycerol synthetase (n-C18:0), EC 2.7.7.41
   CTP + H+ + 1,2-dioctadecanoyl-sn-glycerol 3-phosphate → CDP-1,2-dioctadecanoylglycerol + Diphosphate  (cytosol)
   Genes: WP_053983890.1 or WP_082238692.1

15. Phosphatidylglycerol synthase (n-C18:0), EC 2.7.8.5
   CDP-1,2-dioctadecanoylglycerol + Glycerol 3-phosphate → CMP + H+ + Phosphatidylglycerophosphate (dioctadecanoyl, n-C18:0)  (cytosol)
   Genes: WP_053984962.1 or WP_053984977.1

16. Phosphatidylglycerol phosphate phosphatase (n-C18:0), EC 3.1.3.27
   H2O + Phosphatidylglycerophosphate (dioctadecanoyl, n-C18:0) → Phosphatidylglycerol (dioctadecanoyl, n-C18:0) + Phosphate  (cytosol)

17. Phosphatidylserine syntase (n-C18:0), EC 2.7.8.8
   CDP-1,2-dioctadecanoylglycerol + L-Serine → CMP + H+ + Phosphatidylserine (dioctadecanoyl, n-C18:0)  (cytosol)

18. Phosphatidylserine decarboxylase (n-C18:0), EC 4.1.1.65
   H+ + Phosphatidylserine (dioctadecanoyl, n-C18:0) → CO2 + Phosphatidylethanolamine (dioctadecanoyl, n-C18:0)  (cytosol)

19. Lysophospholipase L2 (2-acylglycerophosphoethanolamine, n-C16:0), EC 3.1.1.5
   2-Acyl-sn-glycero-3-phosphoethanolamine (n-C16:0) + H2O → Sn-Glycero-3-phosphoethanolamine + H+ + Hexadecanoate (n-C16:0)  (cytosol)
   Genes: WP_053985467.1

20. Glycerophosphodiester phosphodiesterase (Glycerophosphoethanolamine), EC 3.1.4.46
   Sn-Glycero-3-phosphoethanolamine + H2O → Ethanolamine + Glycerol 3-phosphate + H+  (cytosol)
   Genes: WP_053983064.1 or WP_053985701.1

21. Glycerol-3-phosphate acyltransferase (C12:0), EC 2.3.1.15
   Dodecanoyl-ACP (n-C12:0ACP) + Glycerol 3-phosphate → 1-dodecanoyl-sn-glycerol 3-phosphate + Acyl carrier protein  (cytosol)
   Genes: WP_053983983.1

22. 1-tetradecanoyl-sn-glycerol 3-phosphate O-acyltransferase (n-C12:0), EC 2.3.1.51
   1-dodecanoyl-sn-glycerol 3-phosphate + Dodecanoyl-ACP (n-C12:0ACP) → Acyl carrier protein + 1,2-didodecanoyl-sn-glycerol 3-phosphate  (cytosol)
   Genes: WP_053985378.1

23. CDP-diacylglycerol synthetase (n-C12:0), EC 2.7.7.41
   CTP + H+ + 1,2-didodecanoyl-sn-glycerol 3-phosphate → CDP-1,2-didodecanoylglycerol + Diphosphate  (cytosol)
   Genes: WP_053983890.1 or WP_082238692.1

24. Phosphatidylglycerol synthase (n-C12:0), EC 2.7.8.5
   CDP-1,2-didodecanoylglycerol + Glycerol 3-phosphate → CMP + H+ + Phosphatidylglycerophosphate (didodecanoyl, n-C12:0)  (cytosol)
   Genes: WP_053984962.1 or WP_053984977.1

25. Glycerol-3-phosphate acyltransferase (C14:0), EC 2.3.1.15
   Glycerol 3-phosphate + Myristoyl-ACP (n-C14:0ACP) → 1-tetradecanoyl-sn-glycerol 3-phosphate + Acyl carrier protein  (cytosol)
   Genes: WP_053983983.1

26. 1-tetradecanoyl-sn-glycerol 3-phosphate O-acyltransferase (n-C14:0), EC 2.3.1.51
   1-tetradecanoyl-sn-glycerol 3-phosphate + Myristoyl-ACP (n-C14:0ACP) → Acyl carrier protein + 1,2-ditetradecanoyl-sn-glycerol 3-phosphate  (cytosol)
   Genes: WP_053985378.1

27. CDP-diacylglycerol synthetase (n-C14:0), EC 2.7.7.41
   CTP + H+ + 1,2-ditetradecanoyl-sn-glycerol 3-phosphate → CDP-1,2-ditetradecanoylglycerol + Diphosphate  (cytosol)
   Genes: WP_053983890.1 or WP_082238692.1

28. Phosphatidylglycerol synthase (n-C14:0)
   CDP-1,2-ditetradecanoylglycerol + Glycerol 3-phosphate → CMP + H+ + Phosphatidylglycerophosphate (ditetradecanoyl, n-C14:0)  (cytosol)
   Genes: WP_053984962.1 or WP_053984977.1

29. Glycerol-3-phosphate acyltransferase (C16:0), EC 2.3.1.15
   Glycerol 3-phosphate + Palmitoyl-ACP (n-C16:0ACP) → 1-hexadecanoyl-sn-glycerol 3-phosphate + Acyl carrier protein  (cytosol)
   Genes: WP_053983962.1 or WP_053983983.1

30. 1-hexadecanoyl-sn-glycerol 3-phosphate O-acyltransferase (n-C16:0), EC 2.3.1.51
   1-hexadecanoyl-sn-glycerol 3-phosphate + Palmitoyl-ACP (n-C16:0ACP) → Acyl carrier protein + 1,2-dihexadecanoyl-sn-glycerol 3-phosphate  (cytosol)
   Genes: WP_053985378.1

31. Glycerol-3-phosphate acyltransferase (C16:1), EC 2.3.1.15
   Glycerol 3-phosphate + Cis-hexadec-9-enoyl-[acyl-carrier protein] (n-C16:1) → 1-hexadec-9-enoyl-sn-glycerol 3-phosphate + Acyl carrier protein  (cytosol)
   Genes: WP_053983962.1 or WP_053983983.1

32. 1-hexadec-7-enoyl-sn-glycerol 3-phosphate O-acyltransferase (n-C16:1), EC 2.3.1.51
   1-hexadec-9-enoyl-sn-glycerol 3-phosphate + Cis-hexadec-9-enoyl-[acyl-carrier protein] (n-C16:1) → Acyl carrier protein + 1,2-dihexadec-9-enoyl-sn-glycerol 3-phosphate  (cytosol)
   Genes: WP_053985378.1

33. CDP-diacylglycerol synthetase (n-C16:1), EC 2.7.7.41
   CTP + H+ + 1,2-dihexadec-9-enoyl-sn-glycerol 3-phosphate → CDP-1,2-dihexadec-9-enoylglycerol + Diphosphate  (cytosol)
   Genes: WP_053983890.1 or WP_082238692.1

34. Phosphatidylglycerol synthase (n-C16:1), EC 2.7.8.5
   CDP-1,2-dihexadec-9-enoylglycerol + Glycerol 3-phosphate → CMP + H+ + Phosphatidylglycerophosphate (dihexadec-9-enoyl, n-C16:1)  (cytosol)
   Genes: WP_053984962.1 or WP_053984977.1

35. Glycerol-3-phosphate acyltransferase (C18:0), EC 2.3.1.15
   Glycerol 3-phosphate + Octadecanoyl-ACP (n-C18:0ACP) → 1-octadecanoyl-sn-glycerol 3-phosphate + Acyl carrier protein  (cytosol)
   Genes: WP_053983962.1 or WP_053983983.1

36. 1-octadecanoyl-sn-glycerol 3-phosphate O-acyltransferase (n-C18:0), EC 2.3.1.51
   1-octadecanoyl-sn-glycerol 3-phosphate + Octadecanoyl-ACP (n-C18:0ACP) → Acyl carrier protein + 1,2-dioctadecanoyl-sn-glycerol 3-phosphate  (cytosol)
   Genes: WP_053985378.1

37. Glycerol-3-phosphate acyltransferase (C18:1), EC 2.3.1.15
   Glycerol 3-phosphate + Cis-octadec-11-enoyl-[acyl-carrier protein] (n-C18:1) → 1-octadec-11-enoyl-sn-glycerol 3-phosphate + Acyl carrier protein  (cytosol)
   Genes: WP_053983962.1 or WP_053983983.1

38. 1-octadec-7-enoyl-sn-glycerol 3-phosphate O-acyltransferase (n-C18:1), EC 2.3.1.51
   1-octadec-11-enoyl-sn-glycerol 3-phosphate + Cis-octadec-11-enoyl-[acyl-carrier protein] (n-C18:1) → Acyl carrier protein + 1,2-dioctadec-11-enoyl-sn-glycerol 3-phosphate  (cytosol)
   Genes: WP_053985378.1

39. CDP-diacylglycerol synthetase (n-C18:1), EC 2.7.7.41
   CTP + H+ + 1,2-dioctadec-11-enoyl-sn-glycerol 3-phosphate → CDP-1,2-dioctadec-11-enoylglycerol + Diphosphate  (cytosol)
   Genes: WP_053983890.1 or WP_082238692.1

40. Phosphatidylglycerol synthase (n-C18:1), EC 2.7.8.5
   CDP-1,2-dioctadec-11-enoylglycerol + Glycerol 3-phosphate → CMP + H+ + Phosphatidylglycerophosphate (dioctadec-11-enoyl, n-C18:1)  (cytosol)
   Genes: WP_053984962.1 or WP_053984977.1

41. Glycerol-3-phosphate dehydrogenase (NAD), EC 1.1.1.94
   Glycerol 3-phosphate + NAD+ ⇌ Dihydroxyacetone phosphate + H+ + NADH  (cytosol)
   Genes: WP_053983961.1 or WP_053985898.1

42. 2-acyl-glycerophospho-ethanolamine acyltransferase (n-C16:0), EC 2.3.1.40
   2-Acyl-sn-glycero-3-phosphoethanolamine (n-C16:0) + ATP + Hexadecanoate (n-C16:0) → AMP + Phosphatidylethanolamine (dihexadecanoyl, n-C16:0) + Diphosphate  (cytosol)
   Genes: WP_053985853.1

43. 2-acyl-glycerophospho-glycerol acyltransferase (n-C16:0)
   2-Acyl-sn-glycero-3-phosphoglycerol (n-C16:0) + ATP + Hexadecanoate (n-C16:0) → AMP + Phosphatidylglycerol (dihexadecanoyl, n-C16:0) + Diphosphate  (cytosol)
   Genes: WP_053985853.1

44. Lysophospholipase L2 (2-acylglycerophosphoethanolamine, n-C18:0), EC 3.1.1.5
   2-Acyl-sn-glycero-3-phosphoethanolamine (n-C18:0) + H2O → Sn-Glycero-3-phosphoethanolamine + H+ + Octadecanoate (n-C18:0)  (cytosol)
   Genes: WP_053985467.1

45. 2-acyl-glycerophospho-ethanolamine acyltransferase (n-C18:0), EC 2.3.1.40
   2-Acyl-sn-glycero-3-phosphoethanolamine (n-C18:0) + ATP + Octadecanoate (n-C18:0) → AMP + Phosphatidylethanolamine (dioctadecanoyl, n-C18:0) + Diphosphate  (cytosol)
   Genes: WP_053985853.1

46. Lysophospholipase L2 (2-acylglycerophosphoglycerol, n-C12:0)
   2-Acyl-sn-glycero-3-phosphoglycerol (n-C12:0) + H2O → Dodecanoate (n-C12:0) + Glycerophosphoglycerol + H+  (cytosol)

47. 2-acyl-glycerophospho-ethanolamine acyltransferase (n-C12:0)
   2-Acyl-sn-glycero-3-phosphoethanolamine (n-C12:0) + ATP + Dodecanoate (n-C12:0) → AMP + Phosphatidylethanolamine (didodecanoyl, n-C12:0) + Diphosphate  (cytosol)
   Genes: WP_053985853.1

48. 2-acyl-glycerophospho-glycerol acyltransferase (n-C12:0)
   2-Acyl-sn-glycero-3-phosphoglycerol (n-C12:0) + ATP + Dodecanoate (n-C12:0) → AMP + Phosphatidylglycerol (didodecanoyl, n-C12:0) + Diphosphate  (cytosol)
   Genes: WP_053985853.1

49. Glycerophosphodiester phosphodiesterase (Glycerophosphoglycerol), EC 3.1.4.46
   Glycerophosphoglycerol + H2O → Glycerol + Glycerol 3-phosphate + H+  (cytosol)
   Genes: WP_053983064.1 or WP_053985701.1

50. Lysophospholipase L2 (2-acylglycerophosphoglycerol, n-C14:0)
   2-Acyl-sn-glycero-3-phosphoglycerol (n-C14:0) + H2O → Glycerophosphoglycerol + H+ + Tetradecanoate (n-C14:0)  (cytosol)

51. 2-acyl-glycerophospho-glycerol acyltransferase (n-C14:0)
   2-Acyl-sn-glycero-3-phosphoglycerol (n-C14:0) + ATP + Tetradecanoate (n-C14:0) → AMP + Phosphatidylglycerol (ditetradecanoyl, n-C14:0) + Diphosphate  (cytosol)
   Genes: WP_053985853.1

52. Lysophospholipase L2 (2-acylglycerophosphoglycerol, n-C14:1)
   2-Acyl-sn-glycero-3-phosphoglycerol (n-C14:1) + H2O → Glycerophosphoglycerol + H+ + Tetradecenoate (n-C14:1)  (cytosol)

53. 2-acyl-glycerophospho-ethanolamine acyltransferase (n-C14:1)
   2-Acyl-sn-glycero-3-phosphoethanolamine (n-C14:1) + ATP + Tetradecenoate (n-C14:1) → AMP + Phosphatidylethanolamine (ditetradec-7-enoyl, n-C14:1) + Diphosphate  (cytosol)
   Genes: WP_053985853.1

54. 2-acyl-glycerophospho-glycerol acyltransferase (n-C14:1)
   2-Acyl-sn-glycero-3-phosphoglycerol (n-C14:1) + ATP + Tetradecenoate (n-C14:1) → AMP + Phosphatidylglycerol (ditetradec-7-enoyl, n-C14:1) + Diphosphate  (cytosol)
   Genes: WP_053985853.1

55. Lysophospholipase L2 (2-acylglycerophosphoglycerol, n-C16:0)
   2-Acyl-sn-glycero-3-phosphoglycerol (n-C16:0) + H2O → Glycerophosphoglycerol + H+ + Hexadecanoate (n-C16:0)  (cytosol)

56. Lysophospholipase L2 (2-acylglycerophosphoglycerol, n-C16:1)
   2-Acyl-sn-glycero-3-phosphoglycerol (n-C16:1) + H2O → Glycerophosphoglycerol + H+ + Hexadecenoate (n-C16:1)  (cytosol)

57. 2-acyl-glycerophospho-ethanolamine acyltransferase (n-C16:1)
   2-Acyl-sn-glycero-3-phosphoethanolamine (n-C16:1) + ATP + Hexadecenoate (n-C16:1) → AMP + Phosphatidylethanolamine (dihexadec-9enoyl, n-C16:1) + Diphosphate  (cytosol)
   Genes: WP_053985853.1

58. 2-acyl-glycerophospho-glycerol acyltransferase (n-C16:1)
   2-Acyl-sn-glycero-3-phosphoglycerol (n-C16:1) + ATP + Hexadecenoate (n-C16:1) → AMP + Phosphatidylglycerol (dihexadec-9-enoyl, n-C16:1) + Diphosphate  (cytosol)
   Genes: WP_053985853.1

59. Lysophospholipase L2 (2-acylglycerophosphoglycerol, n-C18:1)
   2-Acyl-sn-glycero-3-phosphoglycerol (n-C18:1) + H2O → Glycerophosphoglycerol + H+ + Octadecenoate (n-C18:1)  (cytosol)

60. 2-acyl-glycerophospho-ethanolamine acyltransferase (n-C18:1)
   2-Acyl-sn-glycero-3-phosphoethanolamine (n-C18:1) + ATP + Octadecenoate (n-C18:1) → AMP + Phosphatidylethanolamine (dioctadec-11-enoyl, n-C18:1) + Diphosphate  (cytosol)
   Genes: WP_053985853.1

61. 2-acyl-glycerophospho-glycerol acyltransferase (n-C18:1)
   2-Acyl-sn-glycero-3-phosphoglycerol (n-C18:1) + ATP + Octadecenoate (n-C18:1) → AMP + Phosphatidylglycerol (dioctadec-11-enoyl, n-C18:1) + Diphosphate  (cytosol)
   Genes: WP_053985853.1

62. Phosphatidate phosphatase (periplasmic, n-C14:1)
   H2O + 1,2-ditetradec-7-enoyl-sn-glycerol 3-phosphate → 1,2-Diacyl-sn-glycerol (ditetradec-7-enoyl, n-C14:1) + Phosphate  (periplasm)

63. Phosphatidate phosphatase (periplasmic, n-C16:0), EC 3.1.3.4
   H2O + 1,2-dihexadecanoyl-sn-glycerol 3-phosphate → 1,2-Diacyl-sn-glycerol (dihexadecanoyl, n-C16:0) + Phosphate  (periplasm)

64. Phosphatidylglycerol phosphate phosphatase (periplasm, n-C14:0), EC 3.1.3.27
   H2O + Phosphatidylglycerophosphate (didodecanoyl, n-C12:0) → Phosphatidylglycerol (didodecanoyl, n-C12:0) + Phosphate  (periplasm)

65. Phospholipase A1 (phosphatidylglycerol, n-C12:0) (periplasm)
   H2O + Phosphatidylglycerol (didodecanoyl, n-C12:0) → 2-Acyl-sn-glycero-3-phosphoglycerol (n-C12:0) + Dodecanoate (n-C12:0) + H+  (periplasm)

66. Phosphatidylglycerol phosphate phosphatase (periplasm, n-C14:0)
   H2O + Phosphatidylglycerophosphate (ditetradecanoyl, n-C14:0) → Phosphatidylglycerol (ditetradecanoyl, n-C14:0) + Phosphate  (periplasm)

67. Phospholipase A1 (phosphatidylglycerol, n-C14:0) (periplasm)
   H2O + Phosphatidylglycerol (ditetradecanoyl, n-C14:0) → 2-Acyl-sn-glycero-3-phosphoglycerol (n-C14:0) + H+ + Tetradecanoate (n-C14:0)  (periplasm)

68. Phosphatidylglycerol phosphate phosphatase (periplasm, n-C14:1)
   H2O + Phosphatidylglycerophosphate (ditetradec-7-enoyl, n-C14:1) → Phosphatidylglycerol (ditetradec-7-enoyl, n-C14:1) + Phosphate  (periplasm)

69. Phospholipase A1 (phosphatidylglycerol, n-C14:1) (periplasm)
   H2O + Phosphatidylglycerol (ditetradec-7-enoyl, n-C14:1) → 2-Acyl-sn-glycero-3-phosphoglycerol (n-C14:1) + H+ + Tetradecenoate (n-C14:1)  (periplasm)

70. Phosphatidylglycerol phosphate phosphatase (periplasm, n-C16:0), EC 3.1.3.27
   H2O + Phosphatidylglycerophosphate (dihexadecanoyl, n-C16:0) → Phosphatidylglycerol (dihexadecanoyl, n-C16:0) + Phosphate  (periplasm)

71. Phospholipase A1 (phosphatidylglycerol, n-C16:0) (periplasm)
   H2O + Phosphatidylglycerol (dihexadecanoyl, n-C16:0) → 2-Acyl-sn-glycero-3-phosphoglycerol (n-C16:0) + H+ + Hexadecanoate (n-C16:0)  (periplasm)

72. Phosphatidylglycerol phosphate phosphatase (periplasm, n-C16:1), EC 3.1.3.27
   H2O + Phosphatidylglycerophosphate (dihexadec-9-enoyl, n-C16:1) → Phosphatidylglycerol (dihexadec-9-enoyl, n-C16:1) + Phosphate  (periplasm)

73. Phospholipase A1 (phosphatidylglycerol, n-C16:1) (periplasm)
   H2O + Phosphatidylglycerol (dihexadec-9-enoyl, n-C16:1) → 2-Acyl-sn-glycero-3-phosphoglycerol (n-C16:1) + H+ + Hexadecenoate (n-C16:1)  (periplasm)

74. Phosphatidylglycerol phosphate phosphatase (periplasm, n-C18:0), EC 3.1.3.27
   H2O + Phosphatidylglycerophosphate (dioctadecanoyl, n-C18:0) → Phosphatidylglycerol (dioctadecanoyl, n-C18:0) + Phosphate  (periplasm)

75. Cardiolipin synthase (periplasmic, n-C18:0)
   2 Phosphatidylglycerol (dioctadecanoyl, n-C18:0) ⇌ Cardiolipin (tetraoctadecanoyl, n-C18:0) + Glycerol  (periplasm)

76. Cardiolipin hydrolase (periplasm, n-C18:0)
   Cardiolipin (tetraoctadecanoyl, n-C18:0) + H2O → H+ + 1,2-dioctadecanoyl-sn-glycerol 3-phosphate + Phosphatidylglycerol (dioctadecanoyl, n-C18:0)  (periplasm)

77. Phosphatidate phosphatase (periplasmic, n-C18:0)
   H2O + 1,2-dioctadecanoyl-sn-glycerol 3-phosphate → 1,2-Diacyl-sn-glycerol (dioctadecanoyl, n-C18:0) + Phosphate  (periplasm)

78. Phosphatidylglycerol phosphate phosphatase (periplasm, n-C18:1), EC 3.1.3.27
   H2O + Phosphatidylglycerophosphate (dioctadec-11-enoyl, n-C18:1) → Phosphatidylglycerol (dioctadec-11-enoyl, n-C18:1) + Phosphate  (periplasm)

79. Phospholipase A1 (phosphatidylglycerol, n-C18:1) (periplasm)
   H2O + Phosphatidylglycerol (dioctadec-11-enoyl, n-C18:1) → 2-Acyl-sn-glycero-3-phosphoglycerol (n-C18:1) + H+ + Octadecenoate (n-C18:1)  (periplasm)

80. Phospholipase A1 (phosphatidylethanolamine, n-C12:0) (periplasm)
   H2O + Phosphatidylethanolamine (didodecanoyl, n-C12:0) → 2-Acyl-sn-glycero-3-phosphoethanolamine (n-C12:0) + Dodecanoate (n-C12:0) + H+  (periplasm)

81. Phospholipase A1 (phosphatidylethanolamine, n-C14:1) (periplasm)
   H2O + Phosphatidylethanolamine (ditetradec-7-enoyl, n-C14:1) → 2-Acyl-sn-glycero-3-phosphoethanolamine (n-C14:1) + H+ + Tetradecenoate (n-C14:1)  (periplasm)

82. Phospholipase A1 (phosphatidylethanolamine, n-C16:0) (periplasm), EC 3.1.1.32
   H2O + Phosphatidylethanolamine (dihexadecanoyl, n-C16:0) → 2-Acyl-sn-glycero-3-phosphoethanolamine (n-C16:0) + H+ + Hexadecanoate (n-C16:0)  (periplasm)

83. Phospholipase A1 (phosphatidylethanolamine, n-C16:1) (periplasm)
   H2O + Phosphatidylethanolamine (dihexadec-9enoyl, n-C16:1) → 2-Acyl-sn-glycero-3-phosphoethanolamine (n-C16:1) + H+ + Hexadecenoate (n-C16:1)  (periplasm)

84. Phospholipase A1 (phosphatidylethanolamine, n-C18:0) (periplasm), EC 3.1.1.32
   H2O + Phosphatidylethanolamine (dioctadecanoyl, n-C18:0) → 2-Acyl-sn-glycero-3-phosphoethanolamine (n-C18:0) + H+ + Octadecanoate (n-C18:0)  (periplasm)

85. Phospholipase A1 (phosphatidylethanolamine, n-C18:1) (periplasm)
   H2O + Phosphatidylethanolamine (dioctadec-11-enoyl, n-C18:1) → 2-Acyl-sn-glycero-3-phosphoethanolamine (n-C18:1) + H+ + Octadecenoate (n-C18:1)  (periplasm)

Subsystem: Glycerophospholipid metabolism